Oxidative Phosphorylation in Anaerocolumna jejuensis DSM 15929
Subsystem of EMBL GEMs Anaerocolumna jejuensis DSM 15929, a genome-scale metabolic model of Anaerocolumna jejuensis DSM 15929. It holds 3 reactions and 6 genes.
The model file names no subsystems; reactions are grouped by the subsystem or pathway that their identifiers have in BiGG, VMH, KEGG or MetaCyc, so a group may be only a fragment of its pathway.

1. Calcium transport via ABC system, EC 3.6.3.8
   ATP [cytosol] + H2O [cytosol] + Calcium [extracellular space] => ADP [cytosol] + Calcium [cytosol] + H+ [cytosol] + Phosphate [cytosol]
   Genes: WP_073280402.1

2. Glucose dehydrogenase (ubiquinone-8 as acceptor) (periplasm)
   Ubiquinone-8 [cytosol] + D-Glucose [periplasm] + H2O [periplasm] => Ubiquinol-8 [cytosol] + D-Gluconate [periplasm] + H+ [periplasm]
   Genes: WP_084123865.1

3. Thioredoxin reductase (NADPH), EC 1.8.1.9
   H+ + NADPH + Oxidized thioredoxin => NADP+ + Reduced thioredoxin  (cytosol)
   Genes: WP_073275405.1 or WP_073276449.1 or WP_073277827.1 or WP_073280215.1